Organism: Haloarcula limicola. Proteins placed by automatic annotation (unreviewed entries).

Member: tRNA-guanine(15) transglycosylase (EC 2.4.2.48). Genes: tgtA (KTS45_12055, A0A8J7YA96)
  guanosine(15) in tRNA + 7-cyano-7-carbaguanine = 7-cyano-7-carbaguanosine(15) in tRNA + guanine [RHEA:43164]
Other members. Genes: KTS45_12020 (A0A8J7YAY6)

Pathway: archaeosine-tRNA biosynthesis (trna modification) in Haloarcula limicola.
